Anthocyanin biosynthesis (pelargonidin 3-O-glucoside, cyanidin 3-O-glucoside)

Organism: Phoenix dactylifera
Source: Plant Reactome R-PDA-1119440; GO: anthocyanin-containing compound biosynthetic process (GO:0009718)

Inferred computationally, by protein orthology, from the curated rice pathway; names of forms and residue numbers follow that pathway's proteins.

Parent pathway: Secondary metabolism

Steps (the source gives no order):

Step 1. leucopelargonidin+alpha-ketoglutarate+O2->pelargonidin+succinate+CO2+H2O
Inputs: leucopelargonidin + 2OG + O2
Outputs: pelargonidin + SUCCA + CO2 + H2O
Compartment: cytosol
Where:
  leucopelargonidin = cis-3,4-leucopelargonidin
  2OG = 2-oxoglutarate(2-)
  pelargonidin = pelargonidin chloride
  SUCCA = succinate(2-)

Step 2. Leucocyanidin oxygenase
Inputs: leucocyanidin + 2OG + O2
Outputs: cyanidin + SUCCA + CO2 + H2O
Compartment: cytosol
Catalyst: Homologues of leucoanthocyanidin dioxygenase (LOC_OS01G27490.1), 2-oxoglutarate-dependent dioxygenase activity (EC 1.14.11)
Where:
  cyanidin = cyanidin cation
  Homologues of leucoanthocyanidin dioxygenase (LOC_OS01G27490.1) = any of PDK_30s846921g001, PDK_30s1125611g001, PDK_30s693171g005

Genes (3): PDK_30s1125611g001, PDK_30s693171g005, PDK_30s846921g001